Pathway: Fructose and mannose metabolism - Methanosarcina sediminis Mfa9
KEGG pathway msds00051
Organism: Methanosarcina sediminis Mfa9
Projected from a reference pathway through KEGG orthologs, so not all of it need apply to this organism.
Only part of this genome's gene assignments is listed here.
Class: Metabolism > Carbohydrate metabolism

## Reactions
- D-Mannose 6-phosphate <=> D-Mannose 1-phosphate (R01818, EC 5.4.2.8). Catalysed by phosphomannomutase / phosphoglucomutase: glmM (ACSAZK_11065).
- D-Fructose 1,6-bisphosphate => D-Fructose 6-phosphate. D-Fructose 1,6-bisphosphate + H2O <=> D-Fructose 6-phosphate + Orthophosphate (R00762, EC 3.1.3.11). Catalysed by fructose-1,6-bisphosphatase II: glpX (ACSAZK_14340).
- D-Glyceraldehyde 3-phosphate <=> Glycerone phosphate (R01015, EC 5.3.1.1). Catalysed by triosephosphate isomerase (TIM): tpiA (ACSAZK_09760).

## Modules complete in this genome
- GDP-Man biosynthesis, Fru-6P => GDP-Man (M01000)
